Selenocompound metabolism - Quercus suber (cork oak)
KEGG pathway qsu00450
Organism: Quercus suber (cork oak) (Eukaryotes > Plants > Eudicots > Beech family)
Genes are placed on KEGG's reference pathway by orthology. The organism may not use every step.
Class: Metabolism > Metabolism of other amino acids

[Reactions]
- L-Selenocysteine => L-Alanine + Hydrogen selenide. L-Selenocysteine + Reduced acceptor <=> Hydrogen selenide + L-Alanine + Acceptor (R03599, EC 4.4.1.16). Catalysed by cysteine desulfurase / selenocysteine lyase: 111987311.
- Selenate => Adenylyl selenate. ATP + Selenate <=> Diphosphate + Adenylyl selenate (R04929, EC 2.7.7.4). Catalysed by 3'-phosphoadenosine 5'-phosphosulfate synthase: 112012127, 111993918, 112026742, 112034745.
- L-Selenocysteine => L-Selenocystathionine. O-Phosphorylhomoserine + L-Selenocysteine <=> L-Selenocystathionine + Orthophosphate (R04944, EC 2.5.1.48). Catalysed by cystathionine gamma-synthase: 111998624.
- L-Selenocystathionine => Selenohomocysteine. L-Selenocystathionine + H2O <=> Selenohomocysteine + Ammonia + Pyruvate (R04941, EC 4.4.1.13). Catalysed by cysteine-S-conjugate beta-lyase: 112033477.
- Selenohomocysteine => L-Selenomethionine. Selenohomocysteine + 5-Methyltetrahydropteroyltri-L-glutamate <=> L-Selenomethionine + Tetrahydropteroyltri-L-glutamate (R09365, EC 2.1.1.14). Catalysed by 5-methyltetrahydropteroyltriglutamate--homocysteine methyltransferase: 112040650, 112017772, 112023252.
- L-Selenomethionine => Methaneselenol. L-Selenomethionine + H2O <=> Methaneselenol + Ammonia + 2-Oxobutanoate (R04770, EC 4.4.1.11). Catalysed by methionine-gamma-lyase: 112022176.
- L-Selenomethionine <=> Se-Methylselenomethionine. S-Adenosyl-L-methionine + L-Selenomethionine <=> S-Adenosyl-L-homocysteine + Se-Methylselenomethionine (R04772, EC 2.1.1.12). Catalysed by methionine S-methyltransferase: 111989581.
- L-Selenomethionine => Selenomethionyl-tRNA(Met). ATP + L-Selenomethionine + tRNA(Met) <=> AMP + Diphosphate + Selenomethionyl-tRNA(Met) (R04773, EC 6.1.1.10). Catalysed by methionyl-tRNA synthetase: 112030733, 111996466, 112032474.
- L-Selenocysteine => L-Selenocystathionine. O-Succinyl-L-homoserine + L-Selenocysteine <=> L-Selenocystathionine + Succinate (R04946, EC 2.5.1.48). Catalysed by cystathionine gamma-synthase: 111998624.
- Selenite => Hydrogen selenide. Hydrogen selenide + 3 NADP+ + 3 H2O <=> Selenite + 3 NADPH + 5 H+ (R03596, EC 1.8.1.9). Catalysed by thioredoxin reductase (NADPH): 112013935, 112004951, 112008857, 112029451, 112039290.
- Methylselenic acid => Methaneselenol. 2 NADPH + 2 H+ + Methylselenic acid <=> 2 NADP+ + 2 H2O + Methaneselenol (R09372, EC 1.8.1.9). Catalysed by thioredoxin reductase (NADPH): 112013935, 112004951, 112008857, 112029451, 112039290.
